Organism: Betta splendens. Proteins placed by automatic annotation (unreviewed entries).

Sub-pathway: L-cysteine from L-homocysteine and L-serine
Step 1 of 2: cystathionine beta-synthase (EC 4.2.1.22). Genes: LOC114844589 (A0A6P7L1W1), cbsb (A0A6P7LDR3)
  L-homocysteine + L-serine = L,L-cystathionine + H2O [RHEA:10112]
Step 2 of 2: cystathionine gamma-lyase (EC 4.4.1.1); homocysteine desulfhydrase (EC 4.4.1.2). Genes: cth (A0A6P7MGI8)
  L,L-cystathionine + H2O = 2-oxobutanoate + L-cysteine + NH4(+) [RHEA:14005]
  L-homoserine = 2-oxobutanoate + NH4(+) [RHEA:24923]
  L-homocysteine + H2O = 2-oxobutanoate + hydrogen sulfide + NH4(+) + H(+) [RHEA:14501]
  L-cysteine + H2O = hydrogen sulfide + pyruvate + NH4(+) + H(+) [RHEA:24931]
  L-selenocystathionine + H2O = L-selenocysteine + 2-oxobutanoate + NH4(+) [RHEA:31151]

Pathway: L-cysteine biosynthesis (amino-acid biosynthesis) in Betta splendens.
